Organism: Glycomyces albidus. Proteins placed by automatic annotation (unreviewed entries).

Sub-pathway: N-formimidoyl-L-glutamate from L-histidine
Step 1 of 3: histidine ammonia-lyase (EC 4.3.1.3). Genes: hutH (GFD30_05345, A0A6L5G5T8)
  L-histidine = trans-urocanate + NH4(+) [RHEA:21232]
Step 2 of 3: urocanate hydratase (EC 4.2.1.49). Genes: hutU (GFD30_05365, A0A6L5G5X6)
  4-imidazolone-5-propanoate = trans-urocanate + H2O [RHEA:13101]
Step 3 of 3: imidazolonepropionase (EC 3.5.2.7). Genes: hutI (GFD30_05350, A0A6L5G5U4)
  4-imidazolone-5-propanoate + H2O = N-formimidoyl-L-glutamate [RHEA:23660]

Pathway: L-histidine degradation into L-glutamate (amino-acid degradation) in Glycomyces albidus.
